# Glycerolipid metabolism - Skermanella cutis
KEGG pathway skt00561
Organism: Skermanella cutis (Prokaryotes > Bacteria > Alphaproteobacteria > Skermanella)
Derived from the reference map by orthology, which does not show that the pathway is active here.
Class: Metabolism > Lipid metabolism

[Reactions]
* 1-Acyl-sn-glycerol 3-phosphate => Phosphatidate. Phosphatidate + CoA <=> 1-Acyl-sn-glycerol 3-phosphate + Acyl-CoA (R02241, EC 2.3.1.51). Catalysed by 1-acyl-sn-glycerol-3-phosphate acyltransferase: IGS68_10545.
* Glycerol => sn-Glycerol 3-phosphate. ATP + Glycerol <=> ADP + sn-Glycerol 3-phosphate (R00847, EC 2.7.1.30). Catalysed by glycerol kinase: glpK (IGS68_05665).
* Acyl phosphate + sn-Glycerol 3-phosphate => 1-Acyl-sn-glycerol 3-phosphate. Acyl phosphate + sn-Glycerol 3-phosphate <=> 1-Acyl-sn-glycerol 3-phosphate + Orthophosphate (R12241, EC 2.3.1.275). Catalysed by acyl phosphate:glycerol-3-phosphate acyltransferase: plsY (IGS68_13900).
* 1,2-Diacyl-sn-glycerol => Phosphatidate. ATP + 1,2-Diacyl-sn-glycerol <=> ADP + Phosphatidate (R02240, EC 2.7.1.107). Catalysed by diacylglycerol kinase (ATP): IGS68_04825.
* 1,2-Diacyl-sn-glycerol => 1,2-Diacyl-3-alpha-D-glucosyl-sn-glycerol. UDP-glucose + 1,2-Diacyl-sn-glycerol <=> UDP + 1,2-Diacyl-3-alpha-D-glucosyl-sn-glycerol (R10850, EC 2.4.1.337). Catalysed by 1,2-diacylglycerol 3-alpha-glucosyltransferase/glucuronosyltransferase: IGS68_17905.
* Glycerol <=> Glycerone. Glycerol + NAD+ <=> Glycerone + NADH + H+ (R01034, EC 1.1.1.6). Catalysed by glycerol dehydrogenase: IGS68_09100.
* D-Glyceraldehyde <=> D-Glycerate. D-Glyceraldehyde + NAD+ + H2O <=> D-Glycerate + NADH + H+ (R01752, EC 1.2.1.3). Catalysed by aldehyde dehydrogenase (NAD+): IGS68_17490, IGS68_28245.
* D-Glycerate => 2-Phospho-D-glycerate. D-Glycerate + ATP <=> 2-Phospho-D-glycerate + ADP (R08572, EC 2.7.1.165). Catalysed by glycerate 2-kinase: IGS68_09935.
* Acyl-[acyl-carrier protein] => Acyl phosphate. Acyl-[acyl-carrier protein] + Orthophosphate <=> Acyl phosphate + Acyl-carrier protein (R12240, EC 2.3.1.274). Catalysed by phosphate acyltransferase: plsX (IGS68_22400).
